# Homologous recombination - Streptomyces laurentii
KEGG pathway slau03440
Organism: Streptomyces laurentii (Prokaryotes > Bacteria > Actinomycetota > Streptomyces)
The steps and any description are KEGG's general ones. This genome's genes are matched to them by orthology.
Class: Genetic Information Processing > Replication and repair

Genes:
  SLA_5603: guanosine pentaphosphate synthetase I/polyribonucleotide nucleotidyltransferase [K00962; EC 2.7.7.8]
  SLA_1016: Holliday junction resolvase [K01159; EC 3.1.21.10]
  SLA_3717: replicative DNA helicase [K02314; EC 5.6.2.3]
  SLA_7197: DNA replication protein DnaC [K02315]
  SLA_2081: DNA primase [K02316; EC 2.7.7.101]
  SLA_1523: DNA polymerase I [K02335; EC 2.7.7.7]
  SLA_1653: DNA polymerase III subunit alpha [K02337; EC 2.7.7.7]
  SLA_3685: DNA polymerase III subunit beta [K02338; EC 2.7.7.7]
  SLA_5427: DNA polymerase III beta subunit [K02338; EC 2.7.7.7]
  SLA_2231: hypothetical protein [K02340; EC 2.7.7.7]
  SLA_3371: DNA polymerase III delta prime subunit [K02341; EC 2.7.7.7]
  SLA_1033: DNA polymerase III subunit epsilon [K02342; EC 2.7.7.7]
  SLA_1380: DNA polymerase III subunit epsilon [K02342; EC 2.7.7.7]
  SLA_5987: DNA polymerase III subunit epsilon [K02342; EC 2.7.7.7]
  SLA_3911: DNA polymerase III subunits gamma and tau [K02343; EC 2.7.7.7]
  SLA_2378: single-strand binding protein [K03111]
  SLA_3713: single-stranded DNA-binding protein [K03111]
  SLA_0773: DNA repair protein SbcC/Rad50 [K03546]
  SLA_0774: DNA repair protein SbcD/Mre11 [K03547]
  SLA_1015: holliday junction DNA helicase RuvA [K03550]
  SLA_1014: holliday junction DNA helicase B [K03551; EC 5.6.2.4]
  SLA_5640: recombination protein RecA [K03553]
  SLA_5641: regulatory protein [K03565]
  SLA_2495: exodeoxyribonuclease V [K03581; EC 3.1.11.5]
  SLA_2118: DNA repair protein RecO (recombination protein O) [K03584]
  SLA_3683: DNA replication and repair protein RecF [K03629]
  SLA_1324: DNA repair protein RecN (Recombination protein N) [K03631]
  SLA_5686: ATP-dependent DNA helicase [K03654; EC 5.6.2.4]
  SLA_5470: ATP-dependent DNA helicase recG [K03655; EC 5.6.2.4]
  SLA_4660: ATP-dependent DNA helicase II [K03657; EC 5.6.2.4]
  SLA_5018: ATP-dependent DNA helicase [K03657; EC 5.6.2.4]
  SLA_5022: ATP-dependent DNA helicase [K03657; EC 5.6.2.4]
  SLA_0968: primosome assembly protein priA [K04066; EC 5.6.2.4]
  SLA_3439: recombination protein RecR [K06187]
